Organism: Lederbergia lenta. Proteins placed by automatic annotation (unreviewed entries).

Member: glycerol-3-phosphate dehydrogenase [NAD(P)(+)] (EC 1.1.1.94); glycerol-3-phosphate dehydrogenase (NAD(+)) (EC 1.1.1.8). Genes: gpsA (NCTC4824_01934, A0A2X4W0F2)
  sn-glycerol 3-phosphate + NAD(+) = dihydroxyacetone phosphate + NADH + H(+) [RHEA:11092]
  sn-glycerol 3-phosphate + NADP(+) = dihydroxyacetone phosphate + NADPH + H(+) [RHEA:11096]
Member: heptaprenylglyceryl phosphate synthase (EC 2.5.1.n9). Genes: pcrB (NCTC4824_00916, A0A2X4YP45)
  sn-glycerol 1-phosphate + all-trans-heptaprenyl diphosphate = 3-heptaprenyl-sn-glycero-1-phosphate + diphosphate [RHEA:33495]

Pathway: glycerophospholipid metabolism (membrane lipid metabolism) in Lederbergia lenta.
